Galactose metabolism in Limosilactobacillus mucosae LM1

Class: Carbohydrate metabolism. Proteins placed by automatic annotation (unreviewed entries).

Member: galactokinase (EC 2.7.1.6). Genes: galK (LBLM1_00245, A0A0D4CHT7)
  alpha-D-galactose + ATP = alpha-D-galactose 1-phosphate + ADP + H(+) [RHEA:13553]
Member: UDP-glucose--hexose-1-phosphate uridylyltransferase (EC 2.7.7.12). Genes: galT (LBLM1_00250, A0A0D4CHZ5)
  alpha-D-galactose 1-phosphate + UDP-alpha-D-glucose = alpha-D-glucose 1-phosphate + UDP-alpha-D-galactose [RHEA:13989]
Member: UDP-glucose 4-epimerase (EC 5.1.3.2). Genes: LBLM1_09435 (A0A0D4CLY4)
  UDP-alpha-D-glucose = UDP-alpha-D-galactose [RHEA:22168]
